Purine and Pyrimidine Biosynthesis in Mannheimia haemolytica M42548
Subsystem of EMBL GEMs Mannheimia haemolytica M42548, a genome-scale metabolic model of Mannheimia haemolytica M42548. It holds 25 reactions and 20 genes.
The model file names no subsystems; reactions are grouped by the subsystem or pathway that their identifiers have in BiGG, VMH, KEGG or MetaCyc, so a group may be only a fragment of its pathway.

- L-Aspartate + GTP + IMP => N6-(1,2-Dicarboxyethyl)-AMP + GDP + 2 H+ + Phosphate in the cytosol. Adenylosuccinate synthase (EC 6.3.4.4), encoded by purA [WP_006250049_1].
- N6-(1,2-Dicarboxyethyl)-AMP <=> AMP + Fumarate in the cytosol. Adenylsuccinate lyase (EC 4.3.2.2), encoded by purB [WP_006248095_1].
- (S)-2-[5-Amino-1-(5-phospho-D-ribosyl)imidazole-4-carboxamido]succinate <=> 5-Amino-1-(5-Phospho-D-ribosyl)imidazole-4-carboxamide + Fumarate in the cytosol. Adenylosuccinate lyase (EC 4.3.2.2), encoded by purB [WP_006248095_1].
- 10-Formyltetrahydrofolate + 5-Amino-1-(5-Phospho-D-ribosyl)imidazole-4-carboxamide <=> 5-Formamido-1-(5-phospho-D-ribosyl)imidazole-4-carboxamide + 5,6,7,8-Tetrahydrofolate in the cytosol. Phosphoribosylaminoimidazolecarboxamide formyltransferase (EC 2.1.2.3), encoded by purH [WP_006249253_1].
- H2O + IMP <=> 5-Formamido-1-(5-phospho-D-ribosyl)imidazole-4-carboxamide in the cytosol. IMP cyclohydrolase (EC 3.5.4.10), encoded by purH [WP_006249253_1].
- 10-Formyltetrahydrofolate + N1-(5-Phospho-D-ribosyl)glycinamide <=> N2-Formyl-N1-(5-phospho-D-ribosyl)glycinamide + H+ + 5,6,7,8-Tetrahydrofolate in the cytosol. Phosphoribosylglycinamide formyltransferase (EC 2.1.2.2), encoded by purN [WP_015587131_1].
- ATP + N2-Formyl-N1-(5-phospho-D-ribosyl)glycinamide + L-Glutamine + H2O => ADP + 2-(Formamido)-N1-(5-phospho-D-ribosyl)acetamidine + L-Glutamate + H+ + Phosphate in the cytosol. Phosphoribosylformylglycinamidine synthase (EC 6.3.5.3), encoded by purL [WP_006249765_1].
- ATP + 2-(Formamido)-N1-(5-phospho-D-ribosyl)acetamidine => ADP + 5-amino-1-(5-phospho-D-ribosyl)imidazole + 2 H+ + Phosphate in the cytosol. Phosphoribosylaminoimidazole synthase (EC 6.3.3.1), encoded by purM [WP_006249927_1].
- 5-amino-1-(5-phospho-D-ribosyl)imidazole + ATP + Bicarbonate => 5-phosphoribosyl-5-carboxyaminoimidazole + ADP + H+ + Phosphate in the cytosol. Phosphoribosylaminoimidazole carboxylase (EC 6.3.4.18), encoded by purK [WP_006249372_1].
- 5-amino-1-(5-phospho-D-ribosyl)imidazole-4-carboxylate <=> 5-phosphoribosyl-5-carboxyaminoimidazole in the cytosol. Phosphoribosylaminoimidazole carboxylase (mutase rxn) (EC 5.4.99.18), encoded by purE [WP_006249370_1].
- (S)-Dihydroorotate + Fumarate => Orotate + Succinate in the cytosol. Fumarate dependent DHORD (EC 1.3.98.1), encoded by CKG22_RS10605 [WP_006248782_1].
- Orotidine 5'-phosphate + Diphosphate <=> Orotate + 5-Phospho-alpha-D-ribose 1-diphosphate in the cytosol. Orotate phosphoribosyltransferase (EC 2.4.2.10), encoded by pyrE [WP_006249274_1].
- L-Glutamine + H2O + 5-Phospho-alpha-D-ribose 1-diphosphate => L-Glutamate + Diphosphate + 5-Phospho-beta-D-ribosylamine in the cytosol. Glutamine phosphoribosyldiphosphate amidotransferase (EC 2.4.2.14), encoded by purF [WP_006248846_1].
- ATP + Glycine + 5-Phospho-beta-D-ribosylamine <=> ADP + N1-(5-Phospho-D-ribosyl)glycinamide + H+ + Phosphate in the cytosol. Phosphoribosylglycinamide synthase (EC 6.3.4.13), encoded by purD [WP_006249069_1].
- ATP + Formate + N1-(5-Phospho-D-ribosyl)glycinamide => ADP + N2-Formyl-N1-(5-phospho-D-ribosyl)glycinamide + H+ + Phosphate in the cytosol. GAR transformylase-T (EC 2.1.2.-), encoded by purT [WP_006249956_1].
- L-Aspartate + Carbamoyl phosphate => N-Carbamoyl-L-aspartate + H+ + Phosphate in the cytosol. Aspartate carbamoyltransferase (EC 2.1.3.2), no gene assigned.
- (S)-Dihydroorotate + H2O <=> N-Carbamoyl-L-aspartate + H+ in the cytosol. Dihydroorotase (EC 3.5.2.3), no gene assigned.
- ATP + L-Glutamine + H2O + UTP => ADP + CTP + L-Glutamate + 2 H+ + Phosphate in the cytosol. CTP synthase (glutamine) (EC 6.3.4.2), encoded by pyrG [WP_006250386_1].
- (S)-Dihydroorotate + Ubiquinone-8 => Orotate + Ubiquinol-8 in the cytosol. Dihydoorotic acid dehydrogenase (quinone8), encoded by pyrD [WP_006250219_1].
- (S)-Dihydroorotate + Menaquinone 8 => Menaquinol 8 + Orotate in the cytosol. Dihydroorotic acid (menaquinone-8), encoded by pyrD [WP_006250219_1].
- (S)-Dihydroorotate + O2 => Hydrogen peroxide + Orotate in the cytosol. Dihydoorotic acid dehydrogenase  irreversible (EC 1.3.99.11), encoded by CKG22_RS10605 [WP_006248782_1].
- H2O + IMP + NAD+ => H+ + NADH + Xanthosine 5'-phosphate in the cytosol. IMP dehydrogenase (EC 1.1.1.205), encoded by CKG22_RS04435 [WP_006247810_1] or guaB [WP_006248132_1].
- ATP + L-Glutamine + H2O + Xanthosine 5'-phosphate => AMP + L-Glutamate + GMP + 2 H+ + Diphosphate in the cytosol. GMP synthase (EC 6.3.5.2), encoded by guaA [WP_006248129_1].
- H+ + Orotidine 5'-phosphate => CO2 + UMP in the cytosol. Orotidine-5'-phosphate decarboxylase (EC 4.1.1.23), encoded by pyrF [WP_006248559_1].
- 5-amino-1-(5-phospho-D-ribosyl)imidazole-4-carboxylate + L-Aspartate + ATP => (S)-2-[5-Amino-1-(5-phospho-D-ribosyl)imidazole-4-carboxamido]succinate + ADP + H+ + Phosphate in the cytosol. Phosphoribosylaminoimidazolesuccinocarboxamide synthase (EC 6.3.2.6), encoded by CKG22_RS12615 [WP_006250437_1].

Genes: purB, purA, purH, purK, purE, pyrG, pyrD, CKG22_RS10605, purN, purT, purF, guaA, CKG22_RS04435, guaB, pyrF, pyrE, purD, purM, CKG22_RS12615, purL